Organism: Marinobacter orientalis. Proteins placed by automatic annotation (unreviewed entries).

Member: pyruvate, water dikinase (EC 2.7.9.2). Genes: ppsA (HIU99_09835, A0A7Y0RCV5), ppsA (HIU99_13660, A0A7Y0RE95)
  pyruvate + ATP + H2O = phosphoenolpyruvate + AMP + phosphate + 2 H(+) [RHEA:11364]
Member: glucose-6-phosphate isomerase (EC 5.3.1.9). Genes: pgi (HIU99_06855, A0A7Y0RBT9)
  alpha-D-glucose 6-phosphate = beta-D-fructose 6-phosphate [RHEA:11816]
Member: triose-phosphate isomerase (EC 5.3.1.1). Genes: tpiA (HIU99_01460, A0A7Y0NJC5)
  D-glyceraldehyde 3-phosphate = dihydroxyacetone phosphate [RHEA:18585]
Member: phosphoenolpyruvate carboxykinase (ATP) (EC 4.1.1.49). Genes: pckA (HIU99_03160, A0A7Y0NLB1)
  oxaloacetate + ATP = phosphoenolpyruvate + ADP + CO2 [RHEA:18617]

Pathway: gluconeogenesis (carbohydrate biosynthesis) in Marinobacter orientalis.
